nonaprenyl diphosphate biosynthesis II

Organism: Kalanchoe fedtschenkoi
Source: KfedtschenkoiCyc enzyme list, placed on PMN pathways by enzyme name (computationally predicted pathway/genome database)

Steps:
1. geranylgeranyl diphosphate + 5 3-methylbut-3-en-1-yl diphosphate => all-trans-nonaprenyl diphosphate + 5 diphosphate (EC 2.5.1.85; RXN-11486)
   enzyme: geranylgeranyl-diphosphate all-trans-nonaprenyl diphosphate synthase, encoded by Kaladp0008s0013

Genes (1): Kaladp0008s0013

Identifier: PWY-6520
Synonyms: solanesyl diphosphate biosynthesis; solanesyl pyrophosphate biosynthesis
Pathway class: Polyprenyl Biosynthesis
Linked pathways: (2E,6E)-farnesyl diphosphate -> trans, trans-farnesyl diphosphate biosynthesis
Evidence in the reference record: computational

Summary (from the reference record of this pathway):
Isoprenoids are among the most diverse and widely distributed natural compounds. They include both essential products (sterols, quinones, prenylated proteins, chlorophylls) and secondary metabolites (plant terpenoids and hormones) [PMID 15024605]. In this pathway all-trans-geranyl-geranyl diphosphate and multiple units of isopentenyl diphosphate (IPP) undergo a series of polymerizations to form a polyisoprenoid chain of nine units, known as all-trans-nonaprenyl diphosphate or solanesyl diphosphate. In most organisms, the enzyme that adds the isoprenyl units to form all-trans-nonaprenyl diphosphate prefers geranyl diphosphate, as described in nonaprenyl diphosphate biosynthesis I. However, the enzymes found in Arabidopsis thaliana were shown to prefer all-trans-geranyl-geranyl diphosphate [PMID 12437513]. Additional isoprenoid units are added to a maximal length that is determined by the specific synthase. Most organisms generate polyprenyl chains of predominantly one length. Once completed, the polyprenyl chain is incorporated into other molecules, such as quinones. However, the enzyme that attaches the polyprenyl chain to the quinone precursor molecule does not have a preference towards a particular length. Thus, the length of the polyprenyl chain in the mature quinone molecule is determined by the predominant polyprenyl diphosphate synthase enzyme of the organism. Quinones with nine isoprenyl units in the side chains are very common. They are the predominant form of plastoquinones, found in green plants and cyanobacteria, and are the major quinones in some large Gram-negative and Gram-positive genera, including the Pseudomonads and the Streptococci. Nine-isoprenyl quinones are also found in many animals, including the rat. Arabidopsis thaliana col possesses two alleles of solanesyl diphosphate synthases - SPS2 supplies the precursor of the plastoquinone side-chain, while SPS1 contributes to the biosynthesis of the ubiquinone side-chain [PMID 15784989]. A third view of the pathway (PWY-5805-ARA) shows FPP as the starting compound and explicitly depicts the intermediate compounds.
